FMN biosynthesis in Pantoea cypripedii

Class: Cofactor biosynthesis. Proteins placed by automatic annotation (unreviewed entries).

Sub-pathway: FMN from riboflavin (ATP route)
Step 1 of 1: riboflavin kinase (EC 2.7.1.26); FAD synthase (EC 2.7.7.2). Genes: HA50_03260 (A0A1X1EQY8)
  riboflavin + ATP = FMN + ADP + H(+) [RHEA:14357]
  FMN + ATP + H(+) = FAD + diphosphate [RHEA:17237]
